A KEGG organism pathway
Organism: Methylobacterium fujisawaense (Prokaryotes > Bacteria > Alphaproteobacteria > Methylobacterium)
Projected from a reference pathway through KEGG orthologs, so not all of it need apply to this organism.
Only part of this genome's gene assignments is listed here.

## Reaction sequence 1 (genes listed for only part of it)
1) Palmitoyl-CoA => trans-Hexadec-2-enoyl-CoA. Reaction R01279.
2) trans-Hexadec-2-enoyl-CoA <=> (S)-3-Hydroxyhexadecanoyl-CoA. (S)-3-Hydroxyhexadecanoyl-CoA <=> trans-Hexadec-2-enoyl-CoA + H2O (R04738, EC 4.2.1.17). Catalysed by 3-hydroxyacyl-CoA dehydrogenase / enoyl-CoA hydratase / 3-hydroxybutyryl-CoA epimerase: ABC766_10945.
3) (S)-3-Hydroxyhexadecanoyl-CoA <=> 3-Oxopalmitoyl-CoA. (S)-3-Hydroxyhexadecanoyl-CoA + NAD+ <=> 3-Oxopalmitoyl-CoA + NADH + H+ (R04737, EC 1.1.1.35). Catalysed by 3-hydroxyacyl-CoA dehydrogenase / enoyl-CoA hydratase / 3-hydroxybutyryl-CoA epimerase: ABC766_10945; 3-hydroxyacyl-CoA dehydrogenase: ABC766_03800.
4) 3-Oxopalmitoyl-CoA <=> Tetradecanoyl-CoA + Acetyl-CoA. Reaction R03991.
5) Tetradecanoyl-CoA => trans-Tetradec-2-enoyl-CoA. Reaction R03990.
6) trans-Tetradec-2-enoyl-CoA <=> (S)-3-Hydroxytetradecanoyl-CoA. (S)-3-Hydroxytetradecanoyl-CoA <=> trans-Tetradec-2-enoyl-CoA + H2O (R04740, EC 4.2.1.17). Catalysed by 3-hydroxyacyl-CoA dehydrogenase / enoyl-CoA hydratase / 3-hydroxybutyryl-CoA epimerase: ABC766_10945.
7) (S)-3-Hydroxytetradecanoyl-CoA <=> 3-Oxotetradecanoyl-CoA. (S)-3-Hydroxytetradecanoyl-CoA + NAD+ <=> 3-Oxotetradecanoyl-CoA + NADH (R04739, EC 1.1.1.35). Catalysed by 3-hydroxyacyl-CoA dehydrogenase / enoyl-CoA hydratase / 3-hydroxybutyryl-CoA epimerase: ABC766_10945; 3-hydroxyacyl-CoA dehydrogenase: ABC766_03800.
8) 3-Oxotetradecanoyl-CoA <=> Lauroyl-CoA + Acetyl-CoA. Reaction R03858.
9) Lauroyl-CoA => 2-trans-Dodecenoyl-CoA. Reaction R03857.
10) 2-trans-Dodecenoyl-CoA <=> (S)-3-Hydroxydodecanoyl-CoA. (S)-3-Hydroxydodecanoyl-CoA <=> 2-trans-Dodecenoyl-CoA + H2O (R04170, EC 4.2.1.17). Catalysed by 3-hydroxyacyl-CoA dehydrogenase / enoyl-CoA hydratase / 3-hydroxybutyryl-CoA epimerase: ABC766_10945.
11) (S)-3-Hydroxydodecanoyl-CoA <=> 3-Oxododecanoyl-CoA. (S)-3-Hydroxydodecanoyl-CoA + NAD+ <=> 3-Oxododecanoyl-CoA + NADH + H+ (R04741, EC 1.1.1.35). Catalysed by 3-hydroxyacyl-CoA dehydrogenase / enoyl-CoA hydratase / 3-hydroxybutyryl-CoA epimerase: ABC766_10945; 3-hydroxyacyl-CoA dehydrogenase: ABC766_03800.
12) 3-Oxododecanoyl-CoA <=> Decanoyl-CoA + Acetyl-CoA. Reaction R04742.
13) Decanoyl-CoA => trans-Dec-2-enoyl-CoA. Reaction R04754.
14) trans-Dec-2-enoyl-CoA <=> (S)-Hydroxydecanoyl-CoA. (S)-Hydroxydecanoyl-CoA <=> trans-Dec-2-enoyl-CoA + H2O (R04744, EC 4.2.1.17). Catalysed by 3-hydroxyacyl-CoA dehydrogenase / enoyl-CoA hydratase / 3-hydroxybutyryl-CoA epimerase: ABC766_10945.
15) (S)-Hydroxydecanoyl-CoA <=> 3-Oxodecanoyl-CoA. (S)-Hydroxydecanoyl-CoA + NAD+ <=> 3-Oxodecanoyl-CoA + NADH + H+ (R04743, EC 1.1.1.35). Catalysed by 3-hydroxyacyl-CoA dehydrogenase: ABC766_03800.
16) 3-Oxodecanoyl-CoA <=> Octanoyl-CoA + Acetyl-CoA. Reaction R03778.
17) Octanoyl-CoA => trans-Oct-2-enoyl-CoA. Reaction R03777.
18) trans-Oct-2-enoyl-CoA <=> (S)-3-Hydroxyoctanoyl-CoA. (S)-3-Hydroxyoctanoyl-CoA <=> trans-Oct-2-enoyl-CoA + H2O (R04746, EC 4.2.1.17). Catalysed by 3-hydroxyacyl-CoA dehydrogenase / enoyl-CoA hydratase / 3-hydroxybutyryl-CoA epimerase: ABC766_10945.
19) (S)-3-Hydroxyoctanoyl-CoA <=> 3-Oxooctanoyl-CoA. (S)-3-Hydroxyoctanoyl-CoA + NAD+ <=> 3-Oxooctanoyl-CoA + NADH + H+ (R04745, EC 1.1.1.35). Catalysed by 3-hydroxyacyl-CoA dehydrogenase / enoyl-CoA hydratase / 3-hydroxybutyryl-CoA epimerase: ABC766_10945; 3-hydroxyacyl-CoA dehydrogenase: ABC766_03800.
20) 3-Oxooctanoyl-CoA <=> Hexanoyl-CoA + Acetyl-CoA. Reaction R04747.
21) Hexanoyl-CoA => trans-Hex-2-enoyl-CoA. Reaction R04751.
22) trans-Hex-2-enoyl-CoA <=> (S)-Hydroxyhexanoyl-CoA. (S)-Hydroxyhexanoyl-CoA <=> trans-Hex-2-enoyl-CoA + H2O (R04749, EC 4.2.1.17). Catalysed by 3-hydroxyacyl-CoA dehydrogenase / enoyl-CoA hydratase / 3-hydroxybutyryl-CoA epimerase: ABC766_10945.
23) (S)-Hydroxyhexanoyl-CoA <=> 3-Oxohexanoyl-CoA. (S)-Hydroxyhexanoyl-CoA + NAD+ <=> 3-Oxohexanoyl-CoA + NADH + H+ (R04748, EC 1.1.1.35). Catalysed by 3-hydroxyacyl-CoA dehydrogenase / enoyl-CoA hydratase / 3-hydroxybutyryl-CoA epimerase: ABC766_10945; 3-hydroxyacyl-CoA dehydrogenase: ABC766_03800.
24) 3-Oxohexanoyl-CoA <=> Butanoyl-CoA + Acetyl-CoA. Acetyl-CoA + Butanoyl-CoA <=> CoA + 3-Oxohexanoyl-CoA (R01177, EC 2.3.1.9). Catalysed by acetyl-CoA C-acetyltransferase: ABC766_05745, bktB (ABC766_16620).
25) Butanoyl-CoA => Crotonoyl-CoA. Reaction R01175.
26) Crotonoyl-CoA <=> (S)-3-Hydroxybutanoyl-CoA. (S)-3-Hydroxybutanoyl-CoA <=> Crotonoyl-CoA + H2O (R03026, EC 4.2.1.17). Catalysed by 3-hydroxyacyl-CoA dehydrogenase / enoyl-CoA hydratase / 3-hydroxybutyryl-CoA epimerase: ABC766_10945.
27) (S)-3-Hydroxybutanoyl-CoA <=> Acetoacetyl-CoA. (S)-3-Hydroxybutanoyl-CoA + NAD+ <=> Acetoacetyl-CoA + NADH + H+ (R01975, EC 1.1.1.35). Catalysed by 3-hydroxyacyl-CoA dehydrogenase / enoyl-CoA hydratase / 3-hydroxybutyryl-CoA epimerase: ABC766_10945; 3-hydroxyacyl-CoA dehydrogenase: ABC766_03800.
28) Acetoacetyl-CoA <=> Acetyl-CoA. 2 Acetyl-CoA <=> CoA + Acetoacetyl-CoA (R00238, EC 2.3.1.9). Catalysed by acetyl-CoA C-acetyltransferase: ABC766_05745, bktB.

## Further reactions
Hexadecanoic acid <=> Palmitoyl-CoA. ATP + Hexadecanoic acid + CoA <=> AMP + Palmitoyl-CoA + Diphosphate (R01280, EC 6.2.1.3). Catalysed by long-chain-fatty-acid---CoA ligase: ABC766_07565, ABC766_09450.
(S)-3-Hydroxybutanoyl-CoA <=> (R)-3-Hydroxybutanoyl-CoA (R03276, EC 5.1.2.3). Catalysed by 3-hydroxyacyl-CoA dehydrogenase / enoyl-CoA hydratase / 3-hydroxybutyryl-CoA epimerase: ABC766_10945.
Primary alcohol <=> Aldehyde. Primary alcohol + NAD+ <=> Aldehyde + NADH + H+ (R00623, EC 1.1.1.1). Catalysed by alcohol dehydrogenase, propanol-preferring: ABC766_19120.

This pathway is Fatty acid degradation - Methylobacterium fujisawaense.
KEGG pathway mfuj00071
Class: Metabolism > Lipid metabolism

## Modules complete in this genome
beta-Oxidation, acyl-CoA synthesis (M00086)
beta-Oxidation (M00087)
